Alanine, aspartate and glutamate metabolism - Hartmannibacter diazotrophicus
KEGG pathway hdi00250
Organism: Hartmannibacter diazotrophicus (Prokaryotes > Bacteria > Alphaproteobacteria > Hartmannibacter)
The steps and any description are KEGG's general ones. This genome's genes are matched to them by orthology.
Class: Metabolism > Amino acid metabolism

## GABA (gamma-Aminobutyrate) shunt (module M00027, partly present)
(1) L-Glutamate => 4-Aminobutanoate. Reaction R00261. No gene is listed for this step.
(2) 4-Aminobutanoate <=> Succinate semialdehyde. 4-Aminobutanoate + Pyruvate <=> Succinate semialdehyde + L-Alanine (R10178, EC 2.6.1.96). Catalysed by 4-aminobutyrate---pyruvate transaminase: bioA_2 (HDIA_1218).
(3) Succinate semialdehyde => Succinate. Succinate semialdehyde + NAD+ + H2O <=> Succinate + NADH + H+ (R00713, EC 1.2.1.16). Catalysed by succinate-semialdehyde dehydrogenase / glutarate-semialdehyde dehydrogenase: araE (HDIA_0816), gabD_1 (HDIA_1925). Alternatively: Succinate semialdehyde + NADP+ + H2O <=> Succinate + NADPH + H+ (R00714, EC 1.2.1.16, 1.2.1.79). Catalysed by succinate-semialdehyde dehydrogenase / glutarate-semialdehyde dehydrogenase: araE, gabD_1.

## Further reactions
- L-Glutamate <=> Ammonia + 2-Oxoglutarate. L-Glutamate + NAD+ + H2O <=> 2-Oxoglutarate + Ammonia + NADH + H+ (R00243, EC 1.4.1.2). Catalysed by glutamate dehydrogenase: gdhB (HDIA_4309).
- L-Glutamate <=> Ammonia + 2-Oxoglutarate. L-Glutamate + NADP+ + H2O <=> 2-Oxoglutarate + Ammonia + NADPH + H+ (R00248, EC 1.4.1.13). Catalysed by glutamate synthase (NADPH) large chain: gltB_1 (HDIA_4077); glutamate synthase (NADPH) small chain: gltB_2 (HDIA_4078).
- L-Glutamine + 2-Oxoglutarate => L-Glutamate. 2 L-Glutamate + NADP+ <=> L-Glutamine + 2-Oxoglutarate + NADPH + H+ (R00114, EC 1.4.1.13). Catalysed by glutamate synthase (NADPH) large chain: gltB_1; glutamate synthase (NADPH) small chain: gltB_2.
- L-Glutamate => L-Glutamine. ATP + L-Glutamate + Ammonia <=> ADP + Orthophosphate + L-Glutamine (R00253, EC 6.3.1.2). Catalysed by glutamine synthetase: puuA_1 (HDIA_0544), puuA_2 (HDIA_0933), puuA_3 (HDIA_0935), glnII (HDIA_0976), puuA_4 (HDIA_2705), glnA2 (HDIA_3028).
- L-Glutamine => Ammonia + L-Glutamate. L-Glutamine + H2O <=> L-Glutamate + Ammonia (R00256, EC 3.5.1.2, 6.3.5.5). Catalysed by glutaminase: glsA (HDIA_4652); carbamoyl-phosphate synthase large subunit: carB (HDIA_3459); carbamoyl-phosphate synthase small subunit: carA (HDIA_3441); phosphoribosylformylglycinamidine synthase subunit PurQ / glutaminase: purQ (HDIA_2582).
- L-Glutamine => Carbamoyl phosphate. 2 ATP + L-Glutamine + HCO3- + H2O <=> 2 ADP + Orthophosphate + L-Glutamate + Carbamoyl phosphate (R00575, EC 6.3.5.5). Catalysed by carbamoyl-phosphate synthase large subunit: carB; carbamoyl-phosphate synthase small subunit: carA.
- L-Glutamine => D-Glucosamine 6-phosphate. L-Glutamine + D-Fructose 6-phosphate <=> L-Glutamate + D-Glucosamine 6-phosphate (R00768, EC 2.6.1.16). Catalysed by glutamine---fructose-6-phosphate transaminase (isomerizing): nodM (HDIA_0916).
- L-Glutamine => 5-Phosphoribosylamine. 5-Phosphoribosylamine + Diphosphate + L-Glutamate <=> L-Glutamine + 5-Phospho-alpha-D-ribose 1-diphosphate + H2O (R01072, EC 2.4.2.14). Catalysed by amidophosphoribosyltransferase: purF (HDIA_1804).
- (S)-1-Pyrroline-5-carboxylate <=> L-Glutamate. (S)-1-Pyrroline-5-carboxylate + NAD+ + 2 H2O <=> L-Glutamate + NADH + H+ (R00707, EC 1.2.1.88). Catalysed by RHH-type transcriptional regulator, proline utilization regulon repressor / proline dehydrogenase / delta 1-pyrroline-5-carboxylate dehydrogenase: putA (HDIA_0649).
- (S)-1-Pyrroline-5-carboxylate <=> L-Glutamate. (S)-1-Pyrroline-5-carboxylate + NADP+ + 2 H2O <=> L-Glutamate + NADPH + H+ (R00708, EC 1.2.1.88). Catalysed by RHH-type transcriptional regulator, proline utilization regulon repressor / proline dehydrogenase / delta 1-pyrroline-5-carboxylate dehydrogenase: putA.
- Pyruvate => L-Alanine. L-Alanine + NAD+ + H2O <=> Pyruvate + Ammonia + NADH + H+ (R00396, EC 1.4.1.1). Catalysed by alanine dehydrogenase: ald_1 (HDIA_1194).
- L-Alanine => Pyruvate. L-Alanine + Glyoxylate <=> Pyruvate + Glycine (R00369, EC 2.6.1.44). Catalysed by alanine-glyoxylate transaminase / serine-glyoxylate transaminase / serine-pyruvate transaminase: HDIA_3040.
- L-Aspartate <=> Oxaloacetate. L-Aspartate + 2-Oxoglutarate <=> Oxaloacetate + L-Glutamate (R00355, EC 2.6.1.1). Catalysed by aspartate aminotransferase: HDIA_3464.
- L-Aspartate <=> D-Aspartate (R00491, EC 5.1.1.13). Catalysed by aspartate racemase: HDIA_4350.
- L-Aspartate <=> L-Asparagine. ATP + L-Aspartate + L-Glutamine + H2O <=> AMP + Diphosphate + L-Asparagine + L-Glutamate (R00578, EC 6.3.5.4). Catalysed by asparagine synthase (glutamine-hydrolysing): asnB (HDIA_4754).
- L-Aspartate => N6-(1,2-Dicarboxyethyl)-AMP. GTP + IMP + L-Aspartate <=> GDP + Orthophosphate + N6-(1,2-Dicarboxyethyl)-AMP (R01135, EC 6.3.4.4). Catalysed by adenylosuccinate synthase: purA (HDIA_3585).
- N6-(1,2-Dicarboxyethyl)-AMP => Fumarate. N6-(1,2-Dicarboxyethyl)-AMP <=> Fumarate + AMP (R01083, EC 4.3.2.2). Catalysed by adenylosuccinate lyase: purB (HDIA_2576).
- L-Aspartate => N-Carbamoyl-L-aspartate. Carbamoyl phosphate + L-Aspartate <=> Orthophosphate + N-Carbamoyl-L-aspartate (R01397, EC 2.1.3.2). Catalysed by aspartate carbamoyltransferase catalytic subunit: pyrB (HDIA_2920).
- L-Aspartate => N-(L-Arginino)succinate. ATP + L-Citrulline + L-Aspartate <=> AMP + Diphosphate + N-(L-Arginino)succinate (R01954, EC 6.3.4.5). Catalysed by argininosuccinate synthase: argG2 (HDIA_3794).
- N-(L-Arginino)succinate => Fumarate. N-(L-Arginino)succinate <=> Fumarate + L-Arginine (R01086, EC 4.3.2.1). Catalysed by argininosuccinate lyase: argH1 (HDIA_0131).

## Compounds on the reference map, across all species
Ammonia; Pyruvate; L-Glutamate; 2-Oxoglutarate; Oxaloacetate; L-Alanine; Succinate; L-Aspartate; L-Glutamine; Fumarate; L-Asparagine; Citrate; Carbamoyl phosphate; Succinate semialdehyde; 4-Aminobutanoate; D-Glucosamine 6-phosphate; D-Aspartate; N-Carbamoyl-L-aspartate; 2-Oxoglutaramate; N-Acetyl-L-aspartate; 2-Oxosuccinamate; 5-Phosphoribosylamine; N-(L-Arginino)succinate; N6-(1,2-Dicarboxyethyl)-AMP; (S)-1-Pyrroline-5-carboxylate; N-Acetylaspartylglutamate; beta-Citryl-L-glutamate; N-Acetylaspartylglutamylglutamate

## Related pathways
- Glycolysis / Gluconeogenesis; Citrate cycle (TCA cycle); Arginine biosynthesis; Purine metabolism; Pyrimidine metabolism; Glycine, serine and threonine metabolism; Monobactam biosynthesis; Lysine biosynthesis; Arginine and proline metabolism; Histidine metabolism; beta-Alanine metabolism; Cyanoamino acid metabolism; D-Amino acid metabolism; Glutathione metabolism; Amino sugar and nucleotide sugar metabolism; Pyruvate metabolism; Glyoxylate and dicarboxylate metabolism; Butanoate metabolism; C5-Branched dibasic acid metabolism; Nicotinate and nicotinamide metabolism; Pantothenate and CoA biosynthesis; Porphyrin metabolism; Nitrogen metabolism
